# Phytohormone action > signalling peptides > NCRP (non-cysteine-rich-peptide) category > phytosulfokine activity

Organism: Lotus japonicus
Source: MapMan bin assignment (MapMan store resource 543)

Phytohormone action > signalling peptides > NCRP (non-cysteine-rich-peptide) category > phytosulfokine activity > pythosulfokine peptide receptor (PSKR) (1):
- lotjagi3g1v0154000

Identifier: 11.10.1.2
Parent bin: Phytohormone action > signalling peptides > NCRP (non-cysteine-rich-peptide) category
Child terms with annotated genes: Phytohormone action > signalling peptides > NCRP (non-cysteine-rich-peptide) category > phytosulfokine activity > pythosulfokine peptide receptor (PSKR) (1)
